EMBL GEMs Halobacteroides halobius DSM 5150: Transport, extracellular
Organism: Halobacteroides halobius DSM 5150
30 reactions and 19 genes.
The model file names no subsystems; reactions are grouped by the subsystem or pathway that their identifiers have in BiGG, VMH, KEGG or MetaCyc, so a group may be only a fragment of its pathway.

1. 4 aminobutyrate reversible transport in via proton symport (ABUTt2r)
   4-Aminobutanoate [extracellular space] + H+ [extracellular space] <-> 4-Aminobutanoate [cytosol] + H+ [cytosol]
   Genes: WP_015328085.1

2. Acetaldehyde reversible transport (ACALDt)
   Acetaldehyde [extracellular space] <-> Acetaldehyde [cytosol]
   Genes: none (spontaneous)

3. Adenine transport in via proton symport (ADEt2)
   Adenine [extracellular space] + H+ [extracellular space] -> Adenine [cytosol] + H+ [cytosol]
   Genes: WP_015326728.1

4. Butyrate transport via proton symport, reversible (BUTt2r)
   Butyrate (n-C4:0) [extracellular space] + H+ [extracellular space] <-> Butyrate (n-C4:0) [cytosol] + H+ [cytosol]

5. Benzoate transport (diffusion) (BZt)
   Benzoate [extracellular space] <-> Benzoate [cytosol]
   Genes: none (spontaneous)

6. Choline transport via proton symport (CHLt2)
   Choline [extracellular space] + H+ [extracellular space] <-> Choline [cytosol] + H+ [cytosol]

7. CO2 transporter via diffusion (CO2t)
   CO2 [extracellular space] <-> CO2 [cytosol]
   Genes: none (spontaneous)

8. Deoxycytidine transport in via proton symport (DCYTt2)
   Deoxycytidine [extracellular space] + H+ [extracellular space] -> Deoxycytidine [cytosol] + H+ [cytosol]
   Genes: WP_015327227.1

9. Ethanolamine transport via diffusion  extracellular (ETHAt)
   Ethanolamine [extracellular space] <-> Ethanolamine [cytosol]

10. D-glucose transport in via proton symport (GLCt2)
   D-Glucose [extracellular space] + H+ [extracellular space] -> D-Glucose [cytosol] + H+ [cytosol]
   Genes: WP_015326054.1

11. Glyceraldehyde facilitated diffusion (GLYALDt)
   D-Glyceraldehyde [extracellular space] <-> D-Glyceraldehyde [cytosol]
   Genes: WP_015327657.1

12. Glycerol transport via channel (GLYCt)
   Glycerol [cytosol] <-> Glycerol [extracellular space]
   Genes: WP_015327657.1

13. Guanine reversible transport via proton symport (GUAt2r)
   Guanine [extracellular space] + H+ [extracellular space] -> Guanine [cytosol] + H+ [cytosol]
   Genes: WP_015326046.1 or WP_015326728.1 or WP_015326740.1

14. H2O transport via diffusion (H2Ot)
   H2O [extracellular space] <-> H2O [cytosol]
   Genes: none (spontaneous)

15. H2St
   Hydrogen sulfide [extracellular space] <-> Hydrogen sulfide [cytosol]
   Genes: none (spontaneous)

16. Hypoxanthine reversible transport via proton symport (HXANt2r)
   H+ [extracellular space] + Hypoxanthine [extracellular space] -> H+ [cytosol] + Hypoxanthine [cytosol]
   Genes: WP_015326046.1 or WP_015326740.1

17. Potassium reversible transport  via proton symport (Kt2r)
   H+ [extracellular space] + Potassium [extracellular space] -> H+ [cytosol] + Potassium [cytosol]
   Genes: WP_015327184.1 or WP_015327689.1 or (WP_015327691.1 and WP_015327692.1)

18. Lactose transport via proton symport (LCTSt)
   H+ [extracellular space] + Lactose [extracellular space] <-> H+ [cytosol] + Lactose [cytosol]

19. Methanol diffusion (MEOHt2)
   Methanol [extracellular space] <-> Methanol [cytosol]

20. Sodium proton antiporter  HNA is 11 (NAt3_1)
   Sodium [cytosol] + H+ [extracellular space] -> H+ [cytosol] + Sodium [extracellular space]
   Genes: WP_015326537.1 or WP_015327046.1 or WP_015327546.1

21. Sodium proton antiporter (H:NA is 1.5) (NAt3_15)
   2 Sodium [cytosol] + 3 H+ [extracellular space] -> 3 H+ [cytosol] + 2 Sodium [extracellular space]
   Genes: WP_015326883.1

22. Ammonia reversible transport (NH4t)
   Ammonium [extracellular space] <-> Ammonium [cytosol]
   Genes: WP_015326508.1 (can also be spontaneous)

23. NO transport (diffusion) (NOt)
   Nitric oxide [extracellular space] <-> Nitric oxide [cytosol]

24. O2 transport  diffusion (O2t)
   O2 [extracellular space] <-> O2 [cytosol]
   Genes: none (spontaneous)

25. L proline reversible transport via proton symport (PROt2r)
   H+ [extracellular space] + L-Proline [extracellular space] <-> H+ [cytosol] + L-Proline [cytosol]
   Genes: WP_015328085.1

26. SO4t4 2 (SO4t4_2)
   2 Sodium [extracellular space] + Sulfate [extracellular space] -> 2 Sodium [cytosol] + Sulfate [cytosol]
   Genes: WP_015327071.1

27. Spermidine transport out via proton antiport (SPMDt3)
   Spermidine [cytosol] + H+ [extracellular space] -> H+ [cytosol] + Spermidine [extracellular space]
   Genes: WP_015327163.1

28. Uracil transport via facilated diffusion (URAt)
   Uracil [extracellular space] <-> Uracil [cytosol]
   Genes: WP_052326491.1

29. Urea transport via facilitate diffusion (UREAt)
   Urea [extracellular space] <-> Urea [cytosol]
   Genes: WP_015327657.1

30. Uridine transport in via proton symport (URIt2)
   H+ [extracellular space] + Uridine [extracellular space] -> H+ [cytosol] + Uridine [cytosol]
   Genes: WP_015327227.1